Mismatch repair - Nocardiopsis gilva
KEGG pathway ngv03430
Organism: Nocardiopsis gilva (Prokaryotes > Bacteria > Actinomycetota > Nocardiopsis)
Genes are placed on KEGG's reference pathway by orthology. The organism may not use every step.
Class: Genetic Information Processing > Replication and repair

DNA mismatch repair (MMR) is a highly conserved biological pathway that plays a key role in maintaining genomic stability. MMR corrects DNA mismatches generated during DNA replication, thereby preventing mutations from becoming permanent in dividing cells. MMR also suppresses homologous recombination and was recently shown to play a role in DNA damage signaling. Defects in MMR are associated with genome-wide instability, predisposition to certain types of cancer including HNPCC, resistance to certain chemotherapeutic agents, and abnormalities in meiosis and sterility in mammalian systems. The Escherichia coli MMR pathway has been extensively studied and is well characterized. In E. coli, the mismatch-activated MutS-MutL-ATP complex licenses MutH to incise the nearest unmethylated GATC sequence. UvrD and an exonuclease generate a gap. This gap is filled by pol III and DNA ligase. The GATC sites are then methylated by Dam. Several human MMR proteins have been identified based on their homology to E. coli MMR proteins. These include human homologs of MutS and MutL. Although E. coli MutS and MutL proteins are homodimers, human MutS and MutL homologs are heterodimers. The role of hemimethylated dGATC sites as a signal for strand discrimination is not conserved from E. coli to human. Human MMR is presumed to be nick-directed in vivo, and is thought to discriminate daughter and template strands using a strand-specific nick.

Genes
- CDO52_24845: ATP-dependent DNA helicase PcrA [K03657; EC 5.6.2.4]
- CDO52_07840: ATP-dependent DNA helicase [K03657; EC 5.6.2.4]
- CDO52_07890: ATP-dependent DNA helicase UvrD2 [K03657; EC 5.6.2.4]
- CDO52_06795: exodeoxyribonuclease VII small subunit [K03602; EC 3.1.11.6]
- CDO52_18965: single-stranded DNA-binding protein [K03111]
- CDO52_01955: single-stranded DNA-binding protein [K03111]
- CDO52_09265: single-stranded DNA-binding protein [K03111]
- CDO52_12285: DNA polymerase III subunit alpha [K02337; EC 2.7.7.7]
- CDO52_02095: DNA polymerase III subunit beta [K02338; EC 2.7.7.7]
- CDO52_02770: DNA polymerase III subunit beta [K02338; EC 2.7.7.7]
- CDO52_01630: DNA polymerase III subunit gamma and tau [K02343; EC 2.7.7.7]
- holA (CDO52_09930): DNA polymerase III subunit delta [K02340; EC 2.7.7.7]
- CDO52_25890: DNA polymerase III subunit delta' [K02341; EC 2.7.7.7]
- CDO52_08410: DNA polymerase III subunit epsilon [K02342; EC 2.7.7.7]
- CDO52_11505: endonuclease [K02342; EC 2.7.7.7]
- CDO52_25840: DNA polymerase III subunit epsilon [K02342; EC 2.7.7.7]
- CDO52_22585: NAD-dependent DNA ligase LigA [K01972; EC 6.5.1.2]
